Pathway: Arginine and proline metabolism - Hymenobacter weizhouensis
KEGG pathway hyu00330
Organism: Hymenobacter weizhouensis (Prokaryotes > Bacteria > Bacteroidota > Hymenobacter)
Projected from a reference pathway through KEGG orthologs, so not all of it need apply to this organism.
Only part of this genome's gene assignments is listed here.
Class: Metabolism > Amino acid metabolism

[Proline metabolism (module M00972, partly present)]
1. L-Ornithine <=> L-Glutamate 5-semialdehyde. L-Ornithine + 2-Oxoglutarate <=> L-Glutamate 5-semialdehyde + L-Glutamate (R00667, EC 2.6.1.13). Catalysed by ornithine--oxo-acid transaminase: rocD (OIS53_16210).
2. L-Glutamate 5-semialdehyde <=> (S)-1-Pyrroline-5-carboxylate. L-Glutamate 5-semialdehyde <=> (S)-1-Pyrroline-5-carboxylate + H2O (R03314). Non-enzymatic.
3. (S)-1-Pyrroline-5-carboxylate <=> L-Proline. L-Proline + NAD+ <=> (S)-1-Pyrroline-5-carboxylate + NADH + H+ (R01248, EC 1.5.1.2). Catalysed by pyrroline-5-carboxylate reductase: proC (OIS53_05270). Alternatively: L-Proline + NADP+ <=> (S)-1-Pyrroline-5-carboxylate + NADPH + H+ (R01251, EC 1.5.1.2). Catalysed by pyrroline-5-carboxylate reductase: proC.
4. L-Proline => (S)-1-Pyrroline-5-carboxylate. Reaction R01253.

[Further reactions]
* Putrescine => N-Acetylputrescine. Acetyl-CoA + Putrescine <=> CoA + N-Acetylputrescine (R01154, EC 2.3.1.57). Catalysed by diamine N-acetyltransferase: OIS53_18295.
* L-1-Pyrroline-3-hydroxy-5-carboxylate => Hydroxyproline. Hydroxyproline + NAD+ <=> L-1-Pyrroline-3-hydroxy-5-carboxylate + NADH + H+ (R03291, EC 1.5.1.2). Catalysed by pyrroline-5-carboxylate reductase: proC.
* L-1-Pyrroline-3-hydroxy-5-carboxylate => Hydroxyproline. Hydroxyproline + NADP+ <=> L-1-Pyrroline-3-hydroxy-5-carboxylate + NADPH + H+ (R03293, EC 1.5.1.2). Catalysed by pyrroline-5-carboxylate reductase: proC.
